A KEGG organism pathway
Organism: Mixta hanseatica (Prokaryotes > Bacteria > Enterobacteria > Mixta)
Genes are placed on KEGG's reference pathway by orthology. The organism may not use every step.
Only part of this genome's gene assignments is listed here.

Reaction sequence 1:
Step 1: D-Galactose <=> alpha-D-Galactose (R10619, EC 5.1.3.3). Catalysed by aldose 1-epimerase: galM (K6958_07005).
Step 2: alpha-D-Galactose => alpha-D-Galactose 1-phosphate. ATP + alpha-D-Galactose <=> ADP + alpha-D-Galactose 1-phosphate (R01092, EC 2.7.1.6). Catalysed by galactokinase: galK (K6958_07010).
Step 3: alpha-D-Galactose 1-phosphate + UDP-glucose <=> UDP-alpha-D-galactose + D-Glucose 1-phosphate. UDP-glucose + alpha-D-Galactose 1-phosphate <=> D-Glucose 1-phosphate + UDP-alpha-D-galactose (R00955, EC 2.7.7.12). Catalysed by UDPglucose--hexose-1-phosphate uridylyltransferase: galT (K6958_07015).
Step 4: UDP-alpha-D-galactose <=> UDP-glucose. UDP-glucose <=> UDP-alpha-D-galactose (R00291, EC 5.1.3.2). Catalysed by UDP-glucose 4-epimerase: galE (K6958_13175).

Further reactions:
  D-Tagatose 6-phosphate <=> D-Tagatose 1,6-bisphosphate. D-Tagatose 6-phosphate + ATP <=> D-Tagatose 1,6-bisphosphate + ADP (R03236, EC 2.7.1.11). Catalysed by 6-phosphofructokinase 1: pfkA (K6958_19590).
  D-Tagatose 6-phosphate <=> D-Tagatose 1,6-bisphosphate. CTP + D-Tagatose 6-phosphate <=> CDP + D-Tagatose 1,6-bisphosphate (R03237, EC 2.7.1.11). Catalysed by 6-phosphofructokinase 1: pfkA.
  D-Tagatose 6-phosphate <=> D-Tagatose 1,6-bisphosphate. UTP + D-Tagatose 6-phosphate <=> UDP + D-Tagatose 1,6-bisphosphate (R03238, EC 2.7.1.11). Catalysed by 6-phosphofructokinase 1: pfkA.
  D-Tagatose 6-phosphate <=> D-Tagatose 1,6-bisphosphate. ITP + D-Tagatose 6-phosphate <=> IDP + D-Tagatose 1,6-bisphosphate (R03239, EC 2.7.1.11). Catalysed by 6-phosphofructokinase 1: pfkA.
  D-Galactose <=> D-Tagatose (R13545, EC 5.3.1.4). Catalysed by L-arabinose isomerase: araA (K6958_10200).
  Lactose => alpha-D-Glucose + D-Galactose. Lactose + H2O <=> alpha-D-Glucose + D-Galactose (R01678, EC 3.2.1.23). Catalysed by beta-galactosidase: K6958_00345.
  alpha-D-Glucose <=> alpha-D-Glucose 6-phosphate. ATP + alpha-D-Glucose <=> ADP + alpha-D-Glucose 6-phosphate (R01786, EC 2.7.1.2). Catalysed by glucokinase: glk (K6958_14405).
  Galactan => D-Galactose. Galactan + H2O <=> D-Galactose + Galactan (R01105, EC 3.2.1.23). Catalysed by beta-galactosidase: K6958_00345; beta-galactosidase: K6958_12840.
  alpha-D-Galactosyl-(1->3)-1D-myo-inositol <=> D-Galactose + myo-Inositol. alpha-D-Galactosyl-(1->3)-1D-myo-inositol + H2O <=> myo-Inositol + D-Galactose (R01194, EC 3.2.1.22). Catalysed by alpha-galactosidase: K6958_18440.
  Raffinose => Sucrose. Raffinose + H2O <=> D-Galactose + Sucrose (R01103, EC 3.2.1.22). Catalysed by alpha-galactosidase: K6958_18440.
  Sucrose => D-Glucose + D-Fructose. Sucrose + H2O <=> D-Fructose + D-Glucose (R00801, EC 3.2.1.10, 3.2.1.20, 3.2.1.26). Catalysed by oligo-1,6-glucosidase: K6958_07655; alpha-glucosidase: K6958_07650, K6958_15045; beta-fructofuranosidase: K6958_15785, K6958_18465.
  Raffinose => Melibiose. Raffinose + H2O <=> Melibiose + D-Fructose (R02410, EC 3.2.1.26). Catalysed by beta-fructofuranosidase: K6958_15785, K6958_18465.
  Melibiose => D-Galactose + D-Glucose. Melibiose + H2O <=> D-Galactose + D-Glucose (R01101, EC 3.2.1.22). Catalysed by alpha-galactosidase: K6958_18440.
  Stachyose => D-Galactose + Raffinose. Stachyose + H2O <=> Raffinose + D-Galactose (R03634, EC 3.2.1.22). Catalysed by alpha-galactosidase: K6958_18440.
  Stachyose => D-Gal alpha 1->6D-Gal alpha 1->6D-Glucose. Stachyose + H2O <=> D-Gal alpha 1->6D-Gal alpha 1->6D-Glucose + D-Fructose (R03635, EC 3.2.1.26). Catalysed by beta-fructofuranosidase: K6958_15785, K6958_18465.
  D-Gal alpha 1->6D-Gal alpha 1->6D-Glucose => Melibiose + D-Galactose. D-Gal alpha 1->6D-Gal alpha 1->6D-Glucose + H2O <=> D-Galactose + Melibiose (R05549, EC 3.2.1.22). Catalysed by alpha-galactosidase: K6958_18440.
  D-Glucose 1-phosphate <=> UDP-glucose. UTP + D-Glucose 1-phosphate <=> Diphosphate + UDP-glucose (R00289, EC 2.7.7.9). Catalysed by UTP--glucose-1-phosphate uridylyltransferase: galU (K6958_11390), galF (K6958_13180).
  D-Glucose 1-phosphate <=> alpha-D-Glucose 6-phosphate (R00959, EC 5.4.2.2). Catalysed by phosphoglucomutase: pgm (K6958_06765).
  3-beta-D-Galactosyl-sn-glycerol <=> Glycerol + D-Galactose. 3-beta-D-Galactosyl-sn-glycerol + H2O <=> D-Galactose + Glycerol (R01104, EC 3.2.1.22). Catalysed by alpha-galactosidase: K6958_18440.
  Epimelibiose <=> D-Mannose + D-Galactose. Epimelibiose + H2O <=> D-Mannose + D-Galactose (R01329, EC 3.2.1.22). Catalysed by alpha-galactosidase: K6958_18440.
  Melibiitol <=> D-Sorbitol + D-Galactose. Melibiitol + H2O <=> D-Sorbitol + D-Galactose (R02926, EC 3.2.1.22). Catalysed by alpha-galactosidase: K6958_18440.

This pathway is Galactose metabolism - Mixta hanseatica.
KEGG pathway mhan00052
Class: Metabolism > Carbohydrate metabolism

Modules complete in this genome:
  Galactose degradation, Leloir pathway, galactose => alpha-D-glucose-1P (M00632)
  UDP-Gal biosynthesis, Gal => UDP-Gal (M00554)
